Tetrahydrofolate biosynthesis in Algibacter luteus

Class: Cofactor biosynthesis. Proteins placed by automatic annotation (unreviewed entries).

Sub-pathway: 2-amino-4-hydroxy-6-hydroxymethyl-7,8-dihydropteridine diphosphate from 7,8-dihydroneopterin triphosphate
Step 3 of 4: dihydroneopterin aldolase (EC 4.1.2.25). Genes: SAMN05216261_1484 (A0A1M6DCW3)
  7,8-dihydroneopterin = 6-hydroxymethyl-7,8-dihydropterin + glycolaldehyde [RHEA:10540]

Sub-pathway: 7,8-dihydrofolate from 2-amino-4-hydroxy-6-hydroxymethyl-7,8-dihydropteridine diphosphate and 4-aminobenzoate
Step 1 of 2: dihydropteroate synthase (EC 2.5.1.15). Genes: SAMN05216261_2563 (A0A1M6FYR1)
  (7,8-dihydropterin-6-yl)methyl diphosphate + 4-aminobenzoate = 7,8-dihydropteroate + diphosphate [RHEA:19949]

Not placed at a step:
Other members. Genes: SAMN05216261_2159 (A0A1M6F2C4), SAMN05216261_2176 (A0A1M6F3E4)
